Siroheme biosynthesis in Denitrobaculum tricleocarpae

Class: Porphyrin-containing compound metabolism. Proteins placed by automatic annotation (unreviewed entries).

Sub-pathway: sirohydrochlorin from precorrin-2
Step 1 of 1: precorrin-2 dehydrogenase (EC 1.3.1.76). Genes: cobA (FKG95_24280, A0A545TB23), cobA (FKG95_06790, A0A545TXI7)
  precorrin-2 + NAD(+) = sirohydrochlorin + NADH + 2 H(+) [RHEA:15613]

Not placed at a step:
Other members. Genes: cobA (FKG95_17840, A0A545TMK9), cobA (FKG95_18370, A0A545TMX7)
